L-methionine biosynthesis via de novo pathway in Fusobacterium necrogenes

Class: Amino-acid biosynthesis. Proteins placed by automatic annotation (unreviewed entries).

Sub-pathway: L-homoserine from L-aspartate
Step 1 of 3: aspartate kinase (EC 2.7.2.4). Genes: lysC (NCTC10723_00483, A0A377GW30)
  L-aspartate + ATP = 4-phospho-L-aspartate + ADP [RHEA:23776]
Step 2 of 3: aspartate-semialdehyde dehydrogenase (EC 1.2.1.11). Genes: asd (NCTC10723_00484, A0A377GWQ8)
  L-aspartate 4-semialdehyde + phosphate + NADP(+) = 4-phospho-L-aspartate + NADPH + H(+) [RHEA:24284]
